Organism: Peromyscus maniculatus bairdii. Proteins placed by automatic annotation (unreviewed entries).

Sub-pathway: D-glyceraldehyde 3-phosphate and glycerone phosphate from D-glucose
Step 1 of 4: hexokinase (EC 2.7.1.1); glucokinase (EC 2.7.1.2). Genes: Hkdc1 (A0A6I9KX48), Hk1 (A0A6I9L3Y7)
  D-glucose + ATP = D-glucose 6-phosphate + ADP + H(+) [RHEA:17825]
  a D-hexose + ATP = a D-hexose 6-phosphate + ADP + H(+) [RHEA:22740]
Step 1 of 4: hexokinase (EC 2.7.1.1); glucokinase (EC 2.7.1.2). Genes: Hk3 (A0A8C8TXA0), Hk2 (A0A8C8TZP1)
  D-glucose + ATP = D-glucose 6-phosphate + ADP + H(+) [RHEA:17825]
  a D-hexose + ATP = a D-hexose 6-phosphate + ADP + H(+) [RHEA:22740]
  D-fructose + ATP = D-fructose 6-phosphate + ADP + H(+) [RHEA:16125]
Step 1 of 4: hexokinase (EC 2.7.1.1); glucokinase (EC 2.7.1.2); mannokinase (EC 2.7.1.7). Genes: Gck (A0A6I9L4I8)
  D-glucose + ATP = D-glucose 6-phosphate + ADP + H(+) [RHEA:17825]
  a D-hexose + ATP = a D-hexose 6-phosphate + ADP + H(+) [RHEA:22740]
  D-fructose + ATP = D-fructose 6-phosphate + ADP + H(+) [RHEA:16125]
  D-mannose + ATP = D-mannose 6-phosphate + ADP + H(+) [RHEA:11028]
Step 2 of 4: glucose-6-phosphate isomerase (EC 5.3.1.9). Genes: Gpi (A0A6I9LLX2)
  alpha-D-glucose 6-phosphate = beta-D-fructose 6-phosphate [RHEA:11816]
Step 3 of 4: 6-phosphofructokinase (EC 2.7.1.11). Genes: Pfkm (A0A6I9L7P6), Pfkl (A0A6I9M4J7), ENSPEMG00000016703.2 (A0A8C8TM14)
  beta-D-fructose 6-phosphate + ATP = beta-D-fructose 1,6-bisphosphate + ADP + H(+) [RHEA:16109]
Step 4 of 4: fructose-bisphosphate aldolase (EC 4.1.2.13). Genes: Aldob (A0A6I9KYX1), Aldoc (A0A6I9L5H2), Aldoa (A0A6I9LDD9), LOC102925914 (A0A8C8T4U3), ENSPEMG00000019013.2 (A0A8C8TXH9), LOC102925554 (A0A8C8UCS7), ENSPEMG00000029647.1 (A0A8C8UQS2), ENSPEMG00000025019.1 (A0A8C9CSR1)
  beta-D-fructose 1,6-bisphosphate = D-glyceraldehyde 3-phosphate + dihydroxyacetone phosphate [RHEA:14729]

Sub-pathway: D-glyceraldehyde 3-phosphate from glycerone phosphate
Step 1 of 1: triose-phosphate isomerase (EC 5.3.1.1); methylglyoxal synthase (EC 4.2.3.3). Genes: ENSPEMG00000015666.2 (A0A8C8TSN4)
  D-glyceraldehyde 3-phosphate = dihydroxyacetone phosphate [RHEA:18585]
  dihydroxyacetone phosphate = methylglyoxal + phosphate [RHEA:17937]

Sub-pathway: pyruvate from D-glyceraldehyde 3-phosphate
Step 1 of 5: glyceraldehyde-3-phosphate dehydrogenase (phosphorylating) (EC 1.2.1.12); glyceraldehyde-3-phosphate dehydrogenase (NAD(P)(+)) (phosphorylating) (EC 1.2.1.59). Genes: ENSPEMG00000012645.2 (A0A8C8TLV6)
  D-glyceraldehyde 3-phosphate + phosphate + NAD(+) = (2R)-3-phospho-glyceroyl phosphate + NADH + H(+) [RHEA:10300]
Step 1 of 5: glyceraldehyde-3-phosphate dehydrogenase (phosphorylating) (EC 1.2.1.12); glyceraldehyde-3-phosphate dehydrogenase (NAD(P)(+)) (phosphorylating) (EC 1.2.1.59). Genes: Gapdh (A0A6I9MDE8), ENSPEMG00000024153.2 (A0A8C8UB25)
  D-glyceraldehyde 3-phosphate + phosphate + NAD(+) = (2R)-3-phospho-glyceroyl phosphate + NADH + H(+) [RHEA:10300]
  S-nitroso-L-cysteinyl-[GAPDH] + L-cysteinyl-[protein] = L-cysteinyl-[GAPDH] + S-nitroso-L-cysteinyl-[protein] [RHEA:66684]
Step 2 of 5: phosphoglycerate kinase (EC 2.7.2.3). Genes: ENSPEMG00000022991.2 (A0A8C8W044)
  (2R)-3-phosphoglycerate + ATP = (2R)-3-phospho-glyceroyl phosphate + ADP [RHEA:14801]
Step 2 of 5: phosphoglycerate kinase (EC 2.7.2.3); non-specific serine/threonine protein kinase (EC 2.7.11.1). Genes: ENSPEMG00000006967.2 (A0A8C8T7M7)
  (2R)-3-phosphoglycerate + ATP = (2R)-3-phospho-glyceroyl phosphate + ADP [RHEA:14801]
  L-seryl-[protein] + ATP = O-phospho-L-seryl-[protein] + ADP + H(+) [RHEA:17989]
Step 4 of 5: phosphopyruvate hydratase (EC 4.2.1.11). Genes: Eno3 (A0A6I9MC64), ENSPEMG00000018141.2 (A0A8C8TUA3)
  (2R)-2-phosphoglycerate = phosphoenolpyruvate + H2O [RHEA:10164]
Step 5 of 5: pyruvate kinase (EC 2.7.1.40). Genes: ENSPEMG00000022198.2 (A0A8C8U6H4)
  pyruvate + ATP = phosphoenolpyruvate + ADP + H(+) [RHEA:18157]
Step 5 of 5: pyruvate kinase (EC 2.7.1.40); non-specific protein-tyrosine kinase (EC 2.7.10.2); non-specific serine/threonine protein kinase (EC 2.7.11.1). Genes: Pkm (A0A6J0DTL9)
  pyruvate + ATP = phosphoenolpyruvate + ADP + H(+) [RHEA:18157]
  L-tyrosyl-[protein] + ATP = O-phospho-L-tyrosyl-[protein] + ADP + H(+) [RHEA:10596]
  L-threonyl-[protein] + ATP = O-phospho-L-threonyl-[protein] + ADP + H(+) [RHEA:46608]
Step 5 of 5: pyruvate kinase (EC 2.7.1.40); non-specific serine/threonine protein kinase (EC 2.7.11.1); non-specific protein-tyrosine kinase (EC 2.7.10.2). Genes: Pkm (A0A6I9L1N8), Pklr (A0A8C8TDE0)
  pyruvate + ATP = phosphoenolpyruvate + ADP + H(+) [RHEA:18157]
  L-threonyl-[protein] + ATP = O-phospho-L-threonyl-[protein] + ADP + H(+) [RHEA:46608]
  L-tyrosyl-[protein] + ATP = O-phospho-L-tyrosyl-[protein] + ADP + H(+) [RHEA:10596]

Not placed at a step:
Other members. Genes: ENSPEMG00000022756.2 (A0A8C8T1Z2), ENSPEMG00000016009.2 (A0A8C8TQA6), ENSPEMG00000016439.2 (A0A8C8TRB1)

Pathway: glycolysis (carbohydrate degradation) in Peromyscus maniculatus bairdii.
